Organism: Glycine max
Source: MapMan bin assignment (MapMan store resource 533)

Genes assigned to this bin (1):
- LOC100778773 (presequence protease 2, chloroplastic/mitochondrial)

MapMan bin: Protein modification > targeting peptide maturation > mitochondrion > targeting peptid degrading peptidase (PreP)
Identifier: 18.11.2.6
Parent bin: Protein modification > targeting peptide maturation > mitochondrion
